# Atrazine degradation - Qipengyuania flava
KEGG pathway efv00791
Organism: Qipengyuania flava (Prokaryotes > Bacteria > Alphaproteobacteria > Qipengyuania)
Projected from a reference pathway through KEGG orthologs, so not all of it need apply to this organism.
Class: Metabolism > Xenobiotics biodegradation and metabolism

## Reactions
- Urea => Urea-1-carboxylate. ATP + Urea + HCO3- <=> ADP + Orthophosphate + Urea-1-carboxylate (R00774, EC 6.3.4.6). Catalysed by urea/guanidine carboxylase: uca (CHH26_15245).
- Urea-1-carboxylate => CO2. Urea-1-carboxylate + H2O <=> 2 CO2 + 2 Ammonia (R00005, EC 3.5.1.54). Catalysed by allophanate hydrolase: atzF (CHH26_15250).
- ATP + Guanidine + HCO3- <=> ADP + Orthophosphate + Carboxyguanidine (R13626, EC 6.3.4.26). Catalysed by urea/guanidine carboxylase: uca.
